Mast2
Organism: Mus musculus (translated from human by orthology)
Modification: phosphorylation
Evidence: text mining, prediction, high-throughput screens or automatic expansion of pathway diagrams; not curated as such by hand; the effect may be indirect

Proteins and sites reported downstream:
Chgb: Ser260 [PhosphoNetworks]; Ser318 [PhosphoNetworks]; Ser342 [PhosphoNetworks]; Ser375 [PhosphoNetworks]; Thr403 [PhosphoNetworks]